One subsystem of EMBL GEMs Robbsia andropogonis ICMP2807, a genome-scale metabolic model of Robbsia andropogonis ICMP2807: 6 reactions and 6 genes.
The model file names no subsystems; reactions are grouped by the subsystem or pathway that their identifiers have in BiGG, VMH, KEGG or MetaCyc, so a group may be only a fragment of its pathway.

- L-Glutamine + H2O → L-Glutamate + Ammonium in the periplasm. Glutaminase (EC 6.3.5.5), encoded by WP_051504315.1 or HWX86_RS25865 [WP_082103194_1].
- ATP + L-Glutamate + Ammonium → ADP + L-Glutamine + H+ + Phosphate in the cytosol. Glutamine synthetase (EC 6.3.1.2), encoded by glnA [WP_024901274_1].
- L-Glutamine + H2O → L-Glutamate + Ammonium in the cytosol. Glutaminase (EC 6.3.5.5), encoded by HWX86_RS25865 [WP_082103194_1].
- L-Glutamate + H2O + NAD+ → 2-Oxoglutarate + H+ + NADH + Ammonium in the cytosol. Glutamate dehydrogenase  NAD (EC 1.4.1.4), encoded by HWX86_RS01005 [WP_036008519_1].
- L-Glutamate + H2O + NADP+ ⇌ 2-Oxoglutarate + H+ + NADPH + Ammonium in the cytosol. Glutamate dehydrogenase (NADP) (EC 1.4.1.4), encoded by HWX86_RS01005 [WP_036008519_1].
- 2-Oxoglutarate + L-Glutamine + H+ + NADPH → 2 L-Glutamate + NADP+ in the cytosol. Glutamate synthase (NADPH) (EC 1.4.1.13), encoded by WP_024901954.1 and HWX86_RS23440 [WP_046153599_1].

Genes: glnA, HWX86_RS01005, HWX86_RS25865, WP_051504315.1, WP_024901954.1, HWX86_RS23440

Subsystem: Glutamate metabolism